Pathway: Basal transcription factors - Mustela lutreola (European mink)
KEGG pathway mlk03022
Organism: Mustela lutreola (European mink) (Eukaryotes > Animals > Mammals > Carnivora)
Projected from a reference pathway through KEGG orthologs, so not all of it need apply to this organism.
Class: Genetic Information Processing > Transcription

Genes:
GTF2A1 (131836802): transcription initiation factor IIA subunit 1 [K03122]
GTF2A1L (131808605): TFIIA-alpha and beta-like factor [K03122]
GTF2A2 (131835877): transcription initiation factor IIA subunit 2 [K03123]
131820791: transcription initiation factor IIA subunit 2-like [K03123]
GTF2B (131809609): transcription initiation factor IIB [K03124]
TBPL1 (131833779): TATA box-binding protein-like 1 [K03120]
TBPL2 (131835358): TATA box-binding protein-like 2 [K03120]
TBP (131833326): TATA-box-binding protein [K03120]
TAF1 (131820834): transcription initiation factor TFIID subunit 1 isoform X1 [K03125; EC 2.3.1.48, 2.7.11.1]
TAF2 (131826460): transcription initiation factor TFIID subunit 2 [K03128]
TAF7L (131821670): transcription initiation factor TFIID subunit 7-like [K03132]
TAF7 (131832176): transcription initiation factor TFIID subunit 7 [K03132]
TAF8 (131833965): transcription initiation factor TFIID subunit 8 isoform X1 [K14649]
TAF3 (131838085): transcription initiation factor TFIID subunit 3 [K14650]
131834628: transcription initiation factor TFIID subunit 10-like [K03134]
TAF10 (131808715): transcription initiation factor TFIID subunit 10 [K03134]
131825186: transcription initiation factor TFIID subunit 10 [K03134]
TAF5 (131828481): transcription initiation factor TFIID subunit 5 isoform X1 [K03130]
TAF5L (131829118): TAF5-like RNA polymerase II p300/CBP-associated factor-associated factor 65 kDa subunit 5L isoform X1 [K03130]
TAF4 (131840537): transcription initiation factor TFIID subunit 4 isoform X1 [K03129]
TAF4B (131811406): transcription initiation factor TFIID subunit 4B isoform X1 [K03129]
TAF12 (131809559): transcription initiation factor TFIID subunit 12 isoform X1 [K03126]
TAF6 (131819103): transcription initiation factor TFIID subunit 6 [K03131]
TAF6L (131814139): TAF6-like RNA polymerase II p300/CBP-associated factor-associated factor 65 kDa subunit 6L isoform X1 [K03131]
TAF9 (131832319): transcription initiation factor TFIID subunit 9 [K14535]
TAF9B (131821525): transcription initiation factor TFIID subunit 9B isoform X1 [K03133]
TAF11 (131834214): transcription initiation factor TFIID subunit 11 isoform X1 [K03135]
TAF13 (131810269): transcription initiation factor TFIID subunit 13 [K03127]
TAF15 (131815549): TATA-binding protein-associated factor 2N [K14651]
GTF2E1 (131825072): general transcription factor IIE subunit 1 isoform X1 [K03136]
GTF2E2 (131820643): transcription initiation factor IIE subunit beta isoform X1 [K03137]
GTF2F1 (131823378): general transcription factor IIF subunit 1 isoform X1 [K03138]
GTF2F2 (131813573): general transcription factor IIF subunit 2 [K03139; EC 5.6.2.-]
GTF2H1 (131810159): general transcription factor IIH subunit 1 [K03141]
131832322: general transcription factor IIH subunit 2 [K03142]
GTF2H3 (131810841): general transcription factor IIH subunit 3 isoform X1 [K03143]
GTF2H4 (131834404): general transcription factor IIH subunit 4 [K03144]
ERCC3 (131826896): general transcription and DNA repair factor IIH helicase subunit XPB [K10843; EC 5.6.2.4]
ERCC2 (131818750): general transcription and DNA repair factor IIH helicase subunit XPD isoform X1 [K10844; EC 5.6.2.3]
GTF2H5 (131833421): general transcription factor IIH subunit 5 [K10845]
CDK7 (131832315): cyclin-dependent kinase 7 isoform X1 [K02202; EC 2.7.11.22, 2.7.11.23]
MNAT1 (131836648): CDK-activating kinase assembly factor MAT1 isoform X1 [K10842]
CCNH (131832435): cyclin-H isoform X1 [K06634]
GTF2I (131819492): general transcription factor II-I isoform X1 [K03121]

Related pathways:
RNA polymerase; Nucleotide excision repair
